AGORA2 Sneathia sanguinegens CCUG41628: Nucleotide interconversion
Organism: Sneathia sanguinegens CCUG41628
43 reactions and 21 genes.

reaction | equation | compartment | EC | gene rule | PMID
ADK1: Adenylate Kinase | AMP + ATP <=> 2 ADP | cytosol | 2.7.4.3 | AWT65_RS00330 | -
ADK2: adenylate kinase (Inorganic triphosphate) | AMP + triphosphate(5-) <=> ADP + Diphosphate | cytosol | 2.7.4.3 | AWT65_RS00330 | -
ADPRDP: ADPribose Diphosphatase | ADPribose + H2O => AMP + 2 H+ + alpha-D-Ribose 5-phosphate | cytosol | 3.6.1.13 | AWT65_RS04440 | -
ADSS: Adenylosuccinate Synthase | L-aspartate + GTP + IMP => N6-(1,2-Dicarboxyethyl)-AMP + GDP + 2 H+ + phosphate | cytosol | 6.3.4.4 | AWT65_RS04825 or AWT65_RS02870 | -
BPNT: 3, 5-Bisphosphate Nucleotidase | H2O + adenosine 3,5-bismonophosphate(4-) => AMP + phosphate | cytosol | 3.1.3.7, 3.1.3.97 | - | -
CYTDK1: ATPcytidine 5-Phosphotransferase | ATP + Cytidine => ADP + CMP + H+ | cytosol | 2.7.1.213, 2.7.1.48 | AWT65_RS01500 | -
CYTDK2: cytidine kinase (GTP) | Cytidine + GTP => CMP + GDP + H+ | cytosol | 2.7.1.213, 2.7.1.48 | AWT65_RS01500 | -
CYTDK3: ITPcytidine 5-phosphotransferase | Cytidine + ITP(3-) => CMP + H+ + IDP(3-) | cytosol | 2.7.4.14 | AWT65_RS02970 | -
CYTDK4: UTPcytidine 5-phosphotransferase | Cytidine + UTP => CMP + H+ + UDP | cytosol | 2.7.1.48 | AWT65_RS01500 | -
CYTK1: Cytidylate Kinase (CMP) | ATP + CMP <=> ADP + CDP | cytosol | 2.7.4.14, 2.7.4.25 | AWT65_RS02970 | -
RNDR3: Ribonucleoside-Diphosphate Reductase (CDP) | CDP + Reduced thioredoxin => dCDP + H2O + Oxidized thioredoxin | cytosol | 1.17.4.1 | AWT65_RS04890 and AWT65_RS04885 and AWT65_RS04880 | -
CYTK2: Cytidylate Kinase (dCMP) | ATP + dCMP <=> ADP + dCDP | cytosol | 2.7.4.13, 2.7.4.14, 2.7.4.25 | AWT65_RS02970 | -
NDPK7: Nucleoside-Diphosphate Kinase (ATP:dCDP) | ATP + dCDP <=> ADP + dCTP | cytosol | 2.7.4.6 | - | -
r0474: 2-Deoxyadenosine 5-Diphosphate:Oxidized-Thioredoxin 2-Oxidoreductase | dCTP + H2O + Oxidized thioredoxin <=> CTP + Reduced thioredoxin | cytosol | 1.17.4.1 | - | -
RNTR3: ribonucleoside-triphosphate reductase (CTP) | CTP + Reduced thioredoxin => dCTP + H2O + Oxidized thioredoxin | cytosol | 1.17.4.2 | AWT65_RS03195 | -
RNDR1: Ribonucleoside-Diphosphate Reductase (ADP) | ADP + Reduced thioredoxin => dADP + H2O + Oxidized thioredoxin | cytosol | 1.17.4.1 | AWT65_RS04880 and AWT65_RS04885 and AWT65_RS04890 | -
GK2: guanylate kinase (GMPdATP) | dATP + GMP <=> dADP + GDP | cytosol | 2.7.4.8 | AWT65_RS00160 | -
r0345: ATP:AMP Phosphotransferase Ec:2.7.4.11 | ATP + dAMP(2-) <=> ADP + dADP | cytosol | 2.7.4.11 | AWT65_RS00330 | -
RNDR2: Ribonucleoside-Diphosphate Reductase (GDP) | GDP + Reduced thioredoxin => dGDP + H2O + Oxidized thioredoxin | cytosol | 1.17.4.1 | AWT65_RS04885 and AWT65_RS04880 and AWT65_RS04890 | -
DGK1: Deoxyguanylate Kinase (dGMP:ATP) | ATP + dGMP <=> ADP + dGDP | cytosol | 2.7.4.12, 2.7.4.13, 2.7.4.8 | AWT65_RS00160 | -
RNDR4: Ribonucleoside-Diphosphate Reductase (UDP) | Reduced thioredoxin + UDP => dUDP + H2O + Oxidized thioredoxin | cytosol | 1.17.4.1 | AWT65_RS04880 and AWT65_RS04885 and AWT65_RS04890 | -
RNTR1: ribonucleoside-triphosphate reductase (ATP) | ATP + Reduced thioredoxin => dATP + H2O + Oxidized thioredoxin | cytosol | 1.17.4.2 | AWT65_RS03195 | -
RNTR2: ribonucleoside-triphosphate reductase (GTP) | GTP + Reduced thioredoxin => dGTP + H2O + Oxidized thioredoxin | cytosol | 1.17.4.2 | AWT65_RS03195 | -
RNTR4: ribonucleoside-triphosphate reductase (UTP) | Reduced thioredoxin + UTP => dUTP + H2O + Oxidized thioredoxin | cytosol | 1.17.4.2 | AWT65_RS03195 | -
DURIK1: Deoxyuridine Kinase (ATP:Deoxyuridine) | ATP + Deoxyuridine => ADP + dUMP + H+ | cytosol | 2.7.1.145, 2.7.1.21 | AWT65_RS06370 | -
TMDS: Thymidylate Synthase | dUMP + 5,10-Methylenetetrahydrofolate => 7,8-Dihydrofolate + dTMP | cytosol | 2.1.1.45 | AWT65_RS04735 | -
DTMPK: DTMP Kinase | ATP + dTMP => ADP + dTDP | cytosol | 2.7.4.12, 2.7.4.13, 2.7.4.9 | AWT65_RS00485 | -
DURIPP: Deoxyuridine Phosphorylase | Deoxyuridine + phosphate <=> 2-Deoxy-D-ribose 1-phosphate + uracil | cytosol | 2.4.2.1, 2.4.2.2, 2.4.2.3, 2.4.2.4 | AWT65_RS00440 or AWT65_RS00430 | -
IMPD: IMP Dehydrogenase | H2O + IMP + NAD+ => H+ + NADH + Xanthosine 5-phosphate | cytosol | 1.1.1.205 | AWT65_RS00500 | -
GMPS2: GMP Synthase | ATP + L-glutamine + H2O + Xanthosine 5-phosphate => AMP + L-glutamate + GMP + 2 H+ + Diphosphate | cytosol | 6.3.5.2 | AWT65_RS03230 | -
GK1: Guanylate Kinase (GMP:ATP) | ATP + GMP <=> ADP + GDP | cytosol | 2.7.4.8 | AWT65_RS00160 | -
NTD9: 5-Nucleotidase (GMP) | GMP + H2O => Guanosine + phosphate | cytosol | 3.1.3.5 | AWT65_RS04550 | -
NTD10: 5-Nucleotidase (XMP) | H2O + Xanthosine 5-phosphate => phosphate + xanthosine | cytosol | 3.1.3.5 | AWT65_RS04550 | -
PUNP7: Purine-Nucleoside Phosphorylase (Xanthosine) | phosphate + xanthosine <=> alpha-D-Ribose 1-phosphate + Xanthine | cytosol | 2.4.2.-, 2.4.2.1 | AWT65_RS00440 | -
PUNP1: Purine-Nucleoside Phosphorylase (Adenosine) | Adenosine + phosphate <=> Adenine + alpha-D-Ribose 1-phosphate | cytosol | 2.4.2.1 | AWT65_RS00440 | -
NTD7: 5-Nucleotidase (AMP) | AMP + H2O => Adenosine + phosphate | cytosol | 3.1.3.5 | AWT65_RS04550 | -
PPGPPDP: guanosine-3,5-bis(diphosphate) 3-diphosphatase | H2O + Guanosine 3,5-bis(diphosphate) => GDP + Diphosphate | cytosol | 3.1.7.2 | AWT65_RS04100 | -
TMDK1: Thymidine Kinase (ATP:Thymidine) | ATP + Thymidine => ADP + dTMP + H+ | cytosol | 2.7.1.145, 2.7.1.21 | AWT65_RS06370 | -
UMPK: UMP Kinase | ATP + UMP <=> ADP + UDP | cytosol | 2.7.4.14, 2.7.4.22, 2.7.4.4 | - | -
DADNK: Deoxyadenosine Kinase | ATP + 2-deoxyadenosine => ADP + dAMP(2-) + H+ | cytosol | 2.7.1.145, 2.7.1.74, 2.7.1.76 | AWT65_RS04830 and AWT65_RS04830 | -
NTD6: 5-Nucleotidase (dAMP) | dAMP(2-) + H2O => 2-deoxyadenosine + phosphate | cytosol | 3.1.3.5, 3.1.3.89 | AWT65_RS04550 | -
NTD8: 5-Nucleotidase (dGMP) | dGMP + H2O => Deoxyguanosine + phosphate | cytosol | 3.1.3.5, 3.1.3.89 | AWT65_RS04550 | -
r0456: ATP:Deoxyguanosine 5-Phosphotransferase | ATP + Deoxyguanosine => ADP + dGMP + H+ | cytosol | 2.7.1.113 | AWT65_RS04830 and AWT65_RS04830 | -